Organism: Rattus norvegicus (translated from human by orthology)

Regulation collected from pathway and interaction resources:
- Binding partners, no direction known: Ift74 [HINT, HuRI; PMID 33961781]

Target: Ift81
Identifier: A0A8I6A5Q9